AGORA2 Veillonella atypica ACS 134 V Col7a: Methane metabolism
Organism: Veillonella atypica ACS 134 V Col7a
3 reactions and 2 genes.

1. alpha,beta-Dihydroxyethyl-TPP:formaldehyde glycolaldehydetransferase (FALDGAT)
   alpha,beta-Dihydroxyethyl-ThDP + formaldehyde <-> glycerone + H+ + Thiamine diphosphate  (cytosol)
   Genes: WP_005379619.1

2. D-Xylulose-5-phosphate:formaldehyde glycolaldehydetransferase (X5PGAT)
   formaldehyde + D-xylulose 5-phosphate(2-) <-> glycerone + Glyceraldehyde 3-phosphate  (cytosol)
   Genes: WP_005379619.1

3. (R)-sulfolactate:NAD+ oxidoreductase (SLAC_NAD_OX)
   NAD+ + (2R)-3-Sulfolactate <-> H+ + NADH + 3-Sulfopyruvate  (cytosol)
   Genes: O3598_RS07650 [WP_005379755.1]

Genes: WP_005379619.1, O3598_RS07650